# RNA degradation - Drosophila pseudoobscura
KEGG pathway dpo03018
Organism: Drosophila pseudoobscura (Eukaryotes > Animals > Insects > Diptera)
Derived from the reference map by orthology, which does not show that the pathway is active here.
Class: Genetic Information Processing > Folding, sorting and degradation

The correct processing, quality control and turnover of cellular RNA molecules are critical to many aspects in the expression of genetic information. In eukaryotes, two major pathways of mRNA decay exist and both pathways are initiated by poly(A) shortening of the mRNA. In the 5' to 3' pathway, this is followed by decapping which then permits the 5' to 3' exonucleolytic degradation of transcripts. In the 3' to 5' pathway, the exosome, a large multisubunit complex, plays a key role. The exosome exists in archaeal cells, too. In bacteria, endoribonuclease E, a key enzyme involved in RNA decay and processing, organizes a protein complex called degradosome. RNase E or R interacts with the phosphate-dependent exoribonuclease polynucleotide phosphorylase, DEAD-box helicases, and additional factors in the RNA-degrading complex.

[Interactions and regulation (reference wiring, genes placed by orthology)]
* PAN2 binds PAN3.
* pAbp binds Tob.
* pAbp activates PAN3 by binding.
* pAbp activates Pop2.

[Genes]
* Dcps (4802058): m7GpppX diphosphatase [K12584; EC 3.6.1.59]
* Csl4 (4817428): exosome complex component CSL4 [K07573]
* Rrp4 (4804548): exosome complex component RRP4 [K03679]
* Rrp40 (4817508): exosome complex component RRP40 [K03681]
* Mtr3 (4813014): exosome complex component MTR3 [K12587]
* Rrp42 (4805475): exosome complex exonuclease RRP42 [K12589]
* Ski6 (4816343): exosome complex component RRP41 [K11600]
* Rrp46 (4801021): exosome complex component RRP46 [K12590]
* Rrp45 (4816058): exosome complex component RRP45 [K03678]
* Dis3 (4802166): exosome complex exonuclease RRP44 [K12585; EC 3.1.13.-]
* Rrp6 (4801068): exosome component 10 [K12591; EC 3.1.13.-]
* Rrp47 (6903926): uncharacterized protein LOC6903926 [K12592]
* Mpp6 (4818187): M-phase phosphoprotein 6 [K12593]
* Trf4-2 (4801381): inactive non-canonical poly(A) RNA polymerase protein Trf4-2 [K03514; EC 2.7.7.19]
* Trf4-1 (4815218): non-canonical poly(A) RNA polymerase protein Trf4-1 isoform X1 [K03514; EC 2.7.7.19]
* Mtr4 (4816314): exosome RNA helicase MTR4 [K12598; EC 5.6.2.6]
* tst (4801565): helicase SKI2W [K12599; EC 5.6.2.6]
* 6898530: tetratricopeptide repeat protein 37 [K12600]
* 4800779: WD repeat-containing protein 61 [K12602]
* twin (4801790): CCR4-NOT transcription complex subunit 6 isoform X1 [K12603; EC 3.1.13.4]
* Not1 (6898867): CCR4-NOT transcription complex subunit 1 isoform X2 [K12604]
* Rga (4802036): regulator of gene activity isoform X1 [K12605]
* 4816277: general negative regulator of transcription subunit 3 [K12605]
* Not3 (4816338): CCR4-NOT transcription complex subunit 3 [K12580]
* Pop2 (4812609): CCR4-NOT transcription complex subunit 7 isoform X1 [K12581]
* Rcd-1 (4815478): CCR4-NOT transcription complex subunit 9 [K12606]
* Pos (6897356): CCR4-NOT transcription complex subunit 9 [K12606]
* Not10 (4800526): CCR4-NOT transcription complex subunit 10 [K12607]
* Rhau (4816845): ATP-dependent DNA/RNA helicase DHX36 [K14442; EC 5.6.2.6]
* Tob (4815072): protein Tob1 isoform X1 [K14443]
* pAbp (4804151): polyadenylate-binding protein [K13126]
* PAN2 (4805038): PAN2-PAN3 deadenylation complex catalytic subunit PAN2 isoform X1 [K12571; EC 3.1.13.4]
* PAN3 (4812540): PAN2-PAN3 deadenylation complex subunit PAN3 isoform X1 [K12572]
* DCP1 (4803514): mRNA-decapping enzyme 1B [K12611; EC 3.-.-.-]
* DCP2 (4813367): mRNA-decapping enzyme 2 [K12613; EC 3.6.1.62]
* me31B (117184099): ATP-dependent RNA helicase me31b [K12614; EC 5.6.2.7]
* 117184409: ATP-dependent RNA helicase me31b [K12614; EC 5.6.2.7]
* Edc3 (4813979): enhancer of mRNA-decapping protein 3 isoform X1 [K12615]
* Ge-1 (4817260): enhancer of mRNA-decapping protein 4 homolog isoform X2 [K12616]
* Patr-1 (4802098): protein PAT1 homolog 1 isoform X2 [K12617]
* pcm (4815797): 5'-3' exoribonuclease 1 isoform X1 [K12618; EC 3.1.13.-]
* Rat1 (4816261): 5'-3' exoribonuclease 2 homolog [K12619; EC 3.1.13.-]
* LSm1 (4805542): U6 snRNA-associated Sm-like protein LSm1 [K12620]
* 4813061: U6 snRNA-associated Sm-like protein LSm2 [K12621]
* 4801753: U6 snRNA-associated Sm-like protein LSm3 [K12622]
* 6903902: U6 snRNA-associated Sm-like protein LSm3 [K12622]
* 6901942: sm-like protein LSM4 [K12623]
* 4813464: U6 snRNA-associated Sm-like protein LSm5 [K12624]
* 4805173: U6 snRNA-associated Sm-like protein LSm6 [K12625]
* LSm7 (4817392): U6 snRNA-associated Sm-like protein LSm7 [K12626]
* 4812260: U6 snRNA-associated Sm-like protein LSm8 [K12627]
* Eno (4817507): enolase [K01689; EC 4.2.1.11]
* PNPase (4800726): polyribonucleotide nucleotidyltransferase 1, mitochondrial [K00962; EC 2.7.7.8]
* Pfk (4804562): ATP-dependent 6-phosphofructokinase isoform X8 [K00850; EC 2.7.1.11]
* Hsc70-5 (4805483): heat shock 70 kDa protein cognate 5 [K04043]
* Hsp60D (4818146): 60 kDa heat shock protein homolog 2, mitochondrial [K04077; EC 5.6.1.7]
* 6901102: heat shock protein 60A isoform X1 [K04077; EC 5.6.1.7]
* Hsp60A (6902137): heat shock protein 60A [K04077; EC 5.6.1.7]
* Hsp60C (6902587): 60 kDa heat shock protein homolog 2, mitochondrial [K04077; EC 5.6.1.7]
* Hsp60B (6902815): 60 kDa heat shock protein homolog 1, mitochondrial [K04077; EC 5.6.1.7]

[Related pathways]
* mRNA surveillance pathway
